Organism: Helianthus annuus
Source: MapMan bin assignment (PLAZA 5.0)

Synthase (2):
HanXRQChr14g0459241, HanXRQChr17g0553131

MapMan bin: Lipid metabolism > glycerolipid biosynthesis > phosphatidylserine > base-exchange pathway
Identifier: 5.2.6.1
Parent bin: Lipid metabolism > glycerolipid biosynthesis > phosphatidylserine
Child terms with annotated genes: Lipid metabolism > glycerolipid biosynthesis > phosphatidylserine > base-exchange pathway > base-exchange-type phosphatidylserine synthase (2)
